Pyridoxal 5'-phosphate salvage in Streptosporangium sandarakinum

Class: Cofactor metabolism. Proteins placed by automatic annotation (unreviewed entries).

Sub-pathway: pyridoxal 5'-phosphate from pyridoxine 5'-phosphate
Step 1 of 1: pyridoxal 5'-phosphate synthase (EC 1.4.3.5). Genes: pdxH (HDA43_002356, A0A852URM5)
  pyridoxine 5'-phosphate + O2 = pyridoxal 5'-phosphate + H2O2 [RHEA:15149]
  pyridoxamine 5'-phosphate + O2 + H2O = pyridoxal 5'-phosphate + H2O2 + NH4(+) [RHEA:15817]
